Pathway: Biosynthesis of unsaturated fatty acids - Cyanothece sp. PCC 7425
KEGG pathway cyn01040
Organism: Cyanothece sp. PCC 7425 (Prokaryotes > Bacteria > Cyanobacteriota > Cyanothece)
Genes are placed on KEGG's reference pathway by orthology. The organism may not use every step.
Class: Metabolism > Lipid metabolism

Reactions
* Stearoyl-CoA => Oleoyl-CoA. Stearoyl-CoA + 2 Ferrocytochrome b5 + Oxygen + 2 H+ <=> Oleoyl-CoA + 2 Ferricytochrome b5 + 2 H2O (R02222, EC 1.14.19.1). Catalysed by stearoyl-CoA desaturase (Delta-9 desaturase): Cyan7425_2875, Cyan7425_2880.
* Palmitoyl-CoA => Palmitoleoyl-CoA. Palmitoyl-CoA + 2 Ferrocytochrome b5 + Oxygen + 2 H+ <=> Palmitoleoyl-CoA + 2 Ferricytochrome b5 + 2 H2O (R12173, EC 1.14.19.1). Catalysed by stearoyl-CoA desaturase (Delta-9 desaturase): Cyan7425_2875, Cyan7425_2880.
